Pathway: Novobiocin biosynthesis - Streptomyces bathyalis
KEGG pathway sbat00401
Organism: Streptomyces bathyalis (Prokaryotes > Bacteria > Actinomycetota > Streptomyces)
Projected from a reference pathway through KEGG orthologs, so not all of it need apply to this organism.
Class: Metabolism > Biosynthesis of other secondary metabolites

Reactions
L-Tyrosine <=> 3-(4-Hydroxyphenyl)pyruvate. L-Tyrosine + 2-Oxoglutarate <=> 3-(4-Hydroxyphenyl)pyruvate + L-Glutamate (R00734, EC 2.6.1.1, 2.6.1.9). Catalysed by aspartate aminotransferase: G4Z16_12270; histidinol-phosphate aminotransferase: hisC (G4Z16_15800), G4Z16_26420, G4Z16_27260.
Prephenate => 3-(4-Hydroxyphenyl)pyruvate. Prephenate + NAD+ <=> 3-(4-Hydroxyphenyl)pyruvate + CO2 + NADH + H+ (R01728, EC 1.3.1.12). Catalysed by prephenate dehydrogenase: G4Z16_27735.
